Organism: Oropetium thomaeum
Source: MapMan bin assignment (PLAZA 5.0)

Genes assigned to this bin (1):
- Ot_Chr4_g25141

MapMan bin: Protein homeostasis > ubiquitin-proteasome system > membrane-associated protein degradation > ER-associated protein degradation (ERAD) > substrate processing > E4 multiubiquitination enzyme (UFD2)
Identifier: 19.2.4.2.3.1
Parent bin: Protein homeostasis > ubiquitin-proteasome system > membrane-associated protein degradation > ER-associated protein degradation (ERAD) > substrate processing
